UMP biosynthesis via de novo pathway in Cupriavidus agavae

Class: Pyrimidine metabolism. Proteins placed by automatic annotation (unreviewed entries).

Sub-pathway: (S)-dihydroorotate from bicarbonate
Step 1 of 3: carbamoyl-phosphate synthase (glutamine-hydrolyzing) (EC 6.3.5.5); glutaminase (EC 3.5.1.2). Genes: carA (EV147_0738, A0A4Q7S5T6)
  hydrogencarbonate + L-glutamine + 2 ATP + H2O = carbamoyl phosphate + L-glutamate + 2 ADP + phosphate + 2 H(+) [RHEA:18633]
  L-glutamine + H2O = L-glutamate + NH4(+) [RHEA:15889]
Step 1 of 3: carbamoyl-phosphate synthase (glutamine-hydrolyzing) (EC 6.3.5.5); carbamoyl-phosphate synthase (ammonia) (EC 6.3.4.16). Genes: carB (EV147_0740, A0A4Q7S7M5)
  hydrogencarbonate + L-glutamine + 2 ATP + H2O = carbamoyl phosphate + L-glutamate + 2 ADP + phosphate + 2 H(+) [RHEA:18633]
  hydrogencarbonate + NH4(+) + 2 ATP = carbamoyl phosphate + 2 ADP + phosphate + 2 H(+) [RHEA:18029]
Step 2 of 3: aspartate carbamoyltransferase (EC 2.1.3.2). Genes: pyrB (EV147_0316, A0A4V2FHS8)
  carbamoyl phosphate + L-aspartate = N-carbamoyl-L-aspartate + phosphate + H(+) [RHEA:20013]
Step 3 of 3: dihydroorotase (EC 3.5.2.3). Genes: pyrC (EV147_2178, A0A4Q7SBY2)
  (S)-dihydroorotate + H2O = N-carbamoyl-L-aspartate + H(+) [RHEA:24296]

Sub-pathway: orotate from (S)-dihydroorotate (quinone route)
Step 1 of 1: dihydroorotate dehydrogenase (quinone) (EC 1.3.5.2). Genes: pyrD (EV147_1390, A0A4V2FI31)
  (S)-dihydroorotate + a quinone = orotate + a quinol [RHEA:30187]

Sub-pathway: UMP from orotate
Step 1 of 2: orotate phosphoribosyltransferase (EC 2.4.2.10). Genes: pyrE (EV147_3077, A0A4Q7RZH4)
  orotidine 5'-phosphate + diphosphate = orotate + 5-phospho-alpha-D-ribose 1-diphosphate [RHEA:10380]
Step 2 of 2: orotidine-5'-phosphate decarboxylase (EC 4.1.1.23). Genes: pyrF (EV147_0104, A0A4Q7S5Z3)
  orotidine 5'-phosphate + H(+) = UMP + CO2 [RHEA:11596]
